One subsystem of EMBL GEMs Flavobacterium fontis DSM 25660, a genome-scale metabolic model of Flavobacterium fontis DSM 25660: 3 reactions.
The model file names no subsystems; reactions are grouped by the subsystem or pathway that their identifiers have in BiGG, VMH, KEGG or MetaCyc, so a group may be only a fragment of its pathway.

- Alpha-D-Galactose 1-phosphate + H+ + UTP <=> Diphosphate + UDPgalactose in the cytosol. Galactose 1 phosphate uridylyltransferase (EC 2.7.7.64), no gene assigned.
- H2O + Tryptophanyl-beta-D-glucuronide => D-Glucuronate + H+ + L-Tryptophan in the cytosol. Beta-glucuronidase (tryptophanyl), no gene assigned.
- L-Tryptophan + UDP-D-glucuronate <=> UDP + Tryptophanyl-beta-D-glucuronide in the cytosol. Glucuronosyltransferase (tryptophanyl), no gene assigned.

Subsystem: Galactose metabolism